EMBL GEMs Ferrimonas balearica DSM 9799: Alanine and Aspartate Metabolism
Organism: Ferrimonas balearica DSM 9799
9 reactions and 10 genes.
The model file names no subsystems; reactions are grouped by the subsystem or pathway that their identifiers have in BiGG, VMH, KEGG or MetaCyc, so a group may be only a fragment of its pathway.

1. Alanine racemase, EC 5.1.1.1
   L-Alanine ⇌ D-Alanine  (cytosol)
   Genes: alr [WP_013346813_1]

2. L-alanine transaminase, EC 2.6.1.2
   2-Oxoglutarate + L-Alanine ⇌ L-Glutamate + Pyruvate  (cytosol)
   Genes: FBAL_RS12105 [WP_013345881_1]

3. Aspartate transaminase, EC 2.6.1.1
   2-Oxoglutarate + L-Aspartate ⇌ L-Glutamate + Oxaloacetate  (cytosol)
   Genes: FBAL_RS09775 [WP_013345426_1]

4. Aspartate semialdehyde dehydrogenase  irreversible, EC 1.2.1.11
   4-Phospho-L-aspartate + H+ + NADPH → L-Aspartate 4-semialdehyde + NADP+ + Phosphate  (cytosol)
   Genes: asd [WP_013344107_1]

5. L-asparaginase, EC 3.5.1.38
   L-Asparagine + H2O → L-Aspartate + Ammonium  (periplasm)
   Genes: ansA [WP_013345461_1]

6. L-asparaginase, EC 3.5.1.38
   L-Asparagine + H2O → L-Aspartate + Ammonium  (cytosol)
   Genes: WP_013344951.1 or ansA [WP_013345461_1]

7. Asparagine synthase (glutamine-hydrolysing), EC 6.3.5.4
   L-Aspartate + ATP + L-Glutamine + H2O → AMP + L-Asparagine + L-Glutamate + H+ + Diphosphate  (cytosol)
   Genes: FBAL_RS06255 [WP_013344734_1] or asnB [WP_013344759_1]

8. Asparagine synthetase, EC 6.3.1.1
   L-Aspartate + ATP + Ammonium → AMP + L-Asparagine + H+ + Diphosphate  (cytosol)
   Genes: asnA [WP_013344185_1]

9. L-aspartase, EC 4.3.1.1
   L-Aspartate → Fumarate + Ammonium  (cytosol)
   Genes: FBAL_RS07500 [WP_013344983_1]